7,8-dihydroneopterin triphosphate biosynthesis in Sphaerospermopsis reniformis

Class: Cofactor biosynthesis. Proteins placed by automatic annotation (unreviewed entries).

Sub-pathway: 7,8-dihydroneopterin triphosphate from GTP
Step 1 of 1: GTP cyclohydrolase I (EC 3.5.4.16). Genes: folE (SR1949_21100, A0A479ZZW9), folE (SR1949_43380, A0A480A2K8)
  GTP + H2O = 7,8-dihydroneopterin 3'-triphosphate + formate + H(+) [RHEA:17473]
